Organism: Streptomyces fodineus. Proteins placed by automatic annotation (unreviewed entries).

Sub-pathway: L-homoserine from L-aspartate
Step 1 of 3: aspartate kinase (EC 2.7.2.4). Genes: BFF78_19920 (A0A1D7YBL8)
  L-aspartate + ATP = 4-phospho-L-aspartate + ADP [RHEA:23776]
Step 2 of 3: aspartate-semialdehyde dehydrogenase (EC 1.2.1.11). Genes: asd (BFF78_19915, A0A1D7YBZ9), asd (BFF78_27625, A0A1D7YFB6)
  L-aspartate 4-semialdehyde + phosphate + NADP(+) = 4-phospho-L-aspartate + NADPH + H(+) [RHEA:24284]
Step 3 of 3: homoserine dehydrogenase (EC 1.1.1.3). Genes: BFF78_14345 (A0A1D7Y9A6)
  L-homoserine + NAD(+) = L-aspartate 4-semialdehyde + NADH + H(+) [RHEA:15757]
  L-homoserine + NADP(+) = L-aspartate 4-semialdehyde + NADPH + H(+) [RHEA:15761]

Sub-pathway: L-methionine from L-homocysteine (MetH route)
Step 1 of 1: methionine synthase (EC 2.1.1.13). Genes: BFF78_33240 (A0A1D7YIA8)
  (6S)-5-methyl-5,6,7,8-tetrahydrofolate + L-homocysteine = (6S)-5,6,7,8-tetrahydrofolate + L-methionine [RHEA:11172]

Pathway: L-methionine biosynthesis via de novo pathway (amino-acid biosynthesis) in Streptomyces fodineus.
